AMACR: predicted functional interactions
Reactome functional interaction network. Organism: Homo sapiens.

- AMACR has a predicted functional interaction (classifier score) with ACSF3 (0.91).